Organism: Pleomassaria siparia CBS 279.74. Proteins placed by automatic annotation (unreviewed entries).

Sub-pathway: GMP from XMP (L-Gln route)
Step 1 of 1: GMP synthase (glutamine-hydrolyzing) (EC 6.3.5.2). Genes: K504DRAFT_534622 (A0A6G1K8J2)
  XMP + L-glutamine + ATP + H2O = GMP + L-glutamate + AMP + diphosphate + 2 H(+) [RHEA:11680]

Pathway: GMP biosynthesis (purine metabolism) in Pleomassaria siparia CBS 279.74.
